Organism: Bordetella genomosp. 10. Proteins placed by automatic annotation (unreviewed entries).

Sub-pathway: menaquinol from 1,4-dihydroxy-2-naphthoate
Step 2 of 2: demethylmenaquinone methyltransferase (EC 2.1.1.163); 2-methoxy-6-polyprenyl-1,4-benzoquinol methylase (EC 2.1.1.201). Genes: ubiE (CAL29_28375, A0A261S595)
  a 2-demethylmenaquinol + S-adenosyl-L-methionine = a menaquinol + S-adenosyl-L-homocysteine + H(+) [RHEA:42640]
  a 2-methoxy-6-(all-trans-polyprenyl)benzene-1,4-diol + S-adenosyl-L-methionine = a 5-methoxy-2-methyl-3-(all-trans-polyprenyl)benzene-1,4-diol + S-adenosyl-L-homocysteine + H(+) [RHEA:28286]

Pathway: menaquinone biosynthesis (quinol/quinone metabolism) in Bordetella genomosp. 10.
